One subsystem of EMBL GEMs Oceanobacillus senegalensis Marseille P3587, a genome-scale metabolic model of Oceanobacillus senegalensis Marseille P3587: 4 reactions and 4 genes.
The model file names no subsystems; reactions are grouped by the subsystem or pathway that their identifiers have in BiGG, VMH, KEGG or MetaCyc, so a group may be only a fragment of its pathway.

- Allantoin [extracellular space] + H+ [extracellular space] <-> Allantoin [cytosol] + H+ [cytosol]. Allantoin transport in via proton symport, encoded by WP_085993263.1.
- ATP + Deoxyadenosine -> ADP + DAMP + H+ in the cytosol. Deoxyadenosine kinase (EC 2.7.1.76), encoded by WP_085993772.1.
- ATP + Deoxyguanosine -> ADP + DGMP + H+ in the cytosol. Deoxyguanosine kinase (EC 2.7.1.113, 2.7.1.145, 2.7.1.74), encoded by WP_085993771.1.
- ATP + IDP -> ADP + ITP in the cytosol. Nucleoside diphosphate kinase  ATPIDP (EC 2.7.4.6), encoded by WP_085992032.1.

Genes: WP_085993263.1, WP_085993772.1, WP_085993771.1, WP_085992032.1

Subsystem: Purine metabolism